L-lysine degradation via saccharopine pathway in Prolixibacter bellariivorans

Class: Amino-acid degradation. Proteins placed by automatic annotation (unreviewed entries).

Sub-pathway: glutaryl-CoA from L-lysine
Step 6 of 6: dihydrolipoyllysine-residue succinyltransferase (EC 2.3.1.61). Genes: sucB (PbJCM13498_32400, A0A5M4B3X6)
  N(6)-[(R)-dihydrolipoyl]-L-lysyl-[protein] + succinyl-CoA = N(6)-[(R)-S(8)-succinyldihydrolipoyl]-L-lysyl-[protein] + CoA [RHEA:15213]
